NADH dehydrogenase in Aquella oligotrophica DSM 100970

Genome GCF_002892535.1 (Betaproteobacteria); 14 of 15 orthologous groups present.

- NuoB, NADH:ubiquinone oxidoreductase 20 kD subunit (chain B) or related Fe-S oxidoreductase (COG0377; EC 7.1.1.2): CUN60_RS03390 (WP_102950681.1, 161 aa)
  a ubiquinone + NADH + 5 H(+)(in) = a ubiquinol + NAD(+) + 4 H(+)(out)
- NuoD, NADH:ubiquinone oxidoreductase 49 kD subunit (chain D) (COG0649; EC 7.1.1.2): CUN60_RS03400 (WP_102950683.1, 417 aa)
  a ubiquinone + NADH + 5 H(+)(in) = a ubiquinol + NAD(+) + 4 H(+)(out)
- NuoK, NADH:ubiquinone oxidoreductase subunit 11 or 4L (chain K) (COG0713; EC 7.1.1.2): CUN60_RS03440 (WP_102950691.1, 101 aa)
  a ubiquinone + NADH + 5 H(+)(in) = a ubiquinol + NAD(+) + 4 H(+)(out)
- NuoA, NADH:ubiquinone oxidoreductase subunit 3 (chain A) (COG0838; EC 7.1.1.2): CUN60_RS03385 (WP_102950680.1, 119 aa)
  a ubiquinone + NADH + 5 H(+)(in) = a ubiquinol + NAD(+) + 4 H(+)(out)
- NuoJ, NADH:ubiquinone oxidoreductase subunit 6 (chain J) (COG0839; EC 7.1.1.2): CUN60_RS03435 (WP_102950690.1, 215 aa)
  a ubiquinone + NADH + 5 H(+)(in) = a ubiquinol + NAD(+) + 4 H(+)(out)
- NuoC, NADH:ubiquinone oxidoreductase 27 kD subunit (chain C) (COG0852; EC 7.1.1.2): CUN60_RS03395 (WP_102950682.1, 200 aa)
  a ubiquinone + NADH + 5 H(+)(in) = a ubiquinol + NAD(+) + 4 H(+)(out)
- NuoH, NADH:ubiquinone oxidoreductase subunit 1 (chain H) (COG1005; EC 7.1.1.2): CUN60_RS03425 (WP_102950688.1, 348 aa)
  a ubiquinone + NADH + 5 H(+)(in) = a ubiquinol + NAD(+) + 4 H(+)(out)
- NuoN, NADH:ubiquinone oxidoreductase subunit 2 (chain N) (COG1007; EC 7.1.1.2): CUN60_RS03455 (WP_102952435.1, 482 aa)
  a ubiquinone + NADH + 5 H(+)(in) = a ubiquinol + NAD(+) + 4 H(+)(out)
- NuoM, NADH:ubiquinone oxidoreductase subunit 4 (chain M) (COG1008; EC 7.1.1.2): CUN60_RS03450 (WP_102950693.1, 495 aa)
  a ubiquinone + NADH + 5 H(+)(in) = a ubiquinol + NAD(+) + 4 H(+)(out)
- NuoL, Membrane H+-translocase/NADH:ubiquinone oxidoreductase subunit 5 (chain L)/Multisubunit Na+/H+ antiporter, MnhA subunit (COG1009; EC 7.1.1.2): CUN60_RS03235 (WP_102950652.1, 752 aa), CUN60_RS03445 (WP_102950692.1, 668 aa)
  a ubiquinone + NADH + 5 H(+)(in) = a ubiquinol + NAD(+) + 4 H(+)(out)
- NuoG, NADH dehydrogenase/NADH:ubiquinone oxidoreductase 75 kD subunit (chain G) (COG1034; EC 7.1.1.2): CUN60_RS03420 (WP_102950687.1, 784 aa)
  a ubiquinone + NADH + 5 H(+)(in) = a ubiquinol + NAD(+) + 4 H(+)(out)
- NuoI, Formate hydrogenlyase subunit 6/NADH:ubiquinone oxidoreductase 23 kD subunit (chain I) (COG1143; EC 7.1.1.2): CUN60_RS03430 (WP_102950689.1, 159 aa)
  a ubiquinone + NADH + 5 H(+)(in) = a ubiquinol + NAD(+) + 4 H(+)(out)
- NuoF, NADH:ubiquinone oxidoreductase, NADH-binding 51 kD subunit (chain F) (COG1894; EC 7.1.1.2): CUN60_RS03415 (WP_102950686.1, 431 aa)
  a ubiquinone + NADH + 5 H(+)(in) = a ubiquinol + NAD(+) + 4 H(+)(out)
- NuoE, NADH:ubiquinone oxidoreductase 24 kD subunit (chain E) (COG1905; EC 7.1.1.2): CUN60_RS03405 (WP_102950684.1, 157 aa)
  a ubiquinone + NADH + 5 H(+)(in) = a ubiquinol + NAD(+) + 4 H(+)(out)
Not found in this genome: NDUFA12 (COG3761)
